EMBL GEMs Acinetobacter towneri DSM 14962 CIP 107472, a genome-scale metabolic model of Acinetobacter towneri DSM 14962 CIP 107472: subsystems with one or two reactions
The model file names no subsystems; reactions are grouped by the subsystem or pathway that their identifiers have in BiGG, VMH, KEGG or MetaCyc, so a group may be only a fragment of its pathway.

- ATP + 2 H+ + 2-Dehydro-D-gluconate => ADP + 6-Phospho-2-dehydro-D-gluconate in the cytosol. Dehydrogluconokinase (EC 2.7.1.13), no gene assigned.
- NADPH + 6-Phospho-2-dehydro-D-gluconate <=> 6-Phospho-D-gluconate + 2 H+ + NADP+ in the cytosol. Phosphogluconate 2 dehydrogenase (EC 1.1.1.43), encoded by WP_004971468.1.
Subsystem: Glycolysis

- CoA + 3-Oxoadipyl-CoA => Acetyl-CoA + Succinyl-CoA in the cytosol. 3-oxoadipyl-CoA thiolase (EC 2.3.1.174), encoded by WP_004973139.1 or WP_004973512.1.
Subsystem: Benzoate degradation

- 4-Aminobutanal + H2O + NADP+ => 4-Aminobutanoate + 2 H+ + NADPH in the cytosol. 4-Aminobutyraldehyde:NAD+ oxidoreductase (EC 1.2.1.3), encoded by WP_004976873.1.
Subsystem: Urea cycle and metabolism of amino groups

- N-Acetyl-D-glucosamine 6-phosphate <=> N-Acetyl-D-glucosamine 1-phosphate in the cytosol. Phosphoacetylglucosamine mutase (EC 5.4.2.3), no gene assigned.
Subsystem: Aminosugars metabolism

- ATP + Deoxycytidine => ADP + DCMP + H+ in the cytosol. Deoxycytidine kinase (EC 2.7.1.145, 2.7.1.213, 2.7.1.74), no gene assigned.
- ATP + Deoxyinosine => ADP + DIMP in the cytosol. Deoxyinosine kinase, no gene assigned.
Subsystem: Nucleotides and nucleic acids

- 5-amino-1-(5-phospho-D-ribosyl)imidazole + 2 H+ => 4-Amino-5-hydroxymethyl-2-methylpyrimidine + Glycolaldehyde + Phosphate in the cytosol. 4 amino 5 hydroxymethyl 2 methylpyrimidine synthetase, no gene assigned.
- H2O + Thiamin => 4-Amino-5-hydroxymethyl-2-methylpyrimidine + 4-Methyl-5-(2-hydroxyethyl)-thiazole + H+ in the cytosol. Thiaminase (EC 3.5.99.2), encoded by tenA [WP_004970198_1].
Subsystem: Thiamine metabolism

- 5-amino-1-(5-phospho-D-ribosyl)imidazole + CO2 <=> 5-amino-1-(5-phospho-D-ribosyl)imidazole-4-carboxylate + H+ in the cytosol. Phosphoribosylaminoimidazole carboxylase (EC 4.1.1.21), encoded by WP_004969800.1 and WP_004969802.1.
Subsystem: IMP Biosynthesis

- NAD+ + Dihydrolipoamide => H+ + NADH + Lipoamide in the cytosol. Pyruvate dehydrogenase (dihydrolipoamide dehydrogenase) reversible (EC 1.8.1.4), encoded by lpdA [WP_004972188_1] or WP_004976218.1.
- 2-Oxoglutarate + H+ + Lipoamide <=> CO2 + S Succinyldihydrolipoamide in the cytosol. Oxoglutarate dehydrogenase (lipoamide) (EC 1.2.4.2), encoded by WP_004972194.1.
Subsystem: TCA cycle

- Formaldehyde + H2O + NAD+ => Formate + 2 H+ + NADH in the cytosol. Aldehyde dehydrogenase  formaldehyde  NAD (EC 1.2.1.46), encoded by ahr [WP_004974093_1] or WP_004976756.1.
Subsystem: Redox Metabolism

- Betaine aldehyde + H2O + NAD+ => Glycine betaine + 2 H+ + NADH in the cytosol. Betaine-aldehyde dehydrogenase (EC 1.2.1.8), encoded by WP_004976941.1.
- L-Serine => H+ + Pyruvate + Ammonia in the cytosol. SER AL (EC 4.3.1.19), encoded by WP_004973427.1.
Subsystem: Glycine, serine and threonine metabolism

- Betaine aldehyde + H2O + NADP+ => Glycine betaine + 2 H+ + NADPH in the cytosol. Betaine-aldehyde dehydrogenase (EC 1.2.1.8), encoded by WP_004976941.1.
- H2O + Choline sulfate => Choline + H+ + Sulfate in the cytosol. CHOLINE-SULFATASE-RXN (EC 3.1.6.6), no gene assigned.
Subsystem: Alternate Carbon and Nitrogen source, Amines and Polyamines Metabolism

- Choline + NAD+ => Betaine aldehyde + H+ + NADH in the cytosol. Choline dehydrogenase (EC 1.1.1.1), encoded by J4G44_RS09515 [WP_004973276_1] or WP_004976943.1.
- D-Alanine + H2O + O2 => Hydrogen peroxide + Ammonium + Pyruvate in the cytosol. D amino acid oxidase (EC 1.4.3.3), encoded by WP_004975341.1.
Subsystem: Other Amino Acid Metabolism

- ATP [cytosol] + H2O [cytosol] + Choline sulfate [periplasm] => ADP [cytosol] + H+ [cytosol] + Phosphate [cytosol] + Choline sulfate [cytosol]. Choline sulfate ABC transporter, no gene assigned.
Subsystem: Transport, ABC system

- CTP + H+ + H2O => Ammonium + UTP in the cytosol. DCTP deaminase (EC 3.5.4.13), encoded by dcd [WP_004975507_1].
Subsystem: Pyrimidine metabolism

- ATP + Deoxyguanosine => ADP + DGMP + H+ in the cytosol. Deoxyguanosine kinase (EC 2.7.1.113, 2.7.1.145, 2.7.1.74), no gene assigned.
Subsystem: Purine metabolism

- GTP + 3 H2O => Formate + 2 H+ + Diphosphate + 2 5 Diamino 6 hydroxy 4 5 phosphoribosylamino pyrimidine in the cytosol. GTP cyclohydrolase II, encoded by WP_004974352.1 or ribA [WP_004974633_1] or WP_004976959.1.
- H+ + H2O + 2 5 Diamino 6 hydroxy 4 5 phosphoribosylamino pyrimidine => 5-Amino-6-(5'-phosphoribosylamino)uracil + Ammonium in the cytosol. Diaminohydroxyphosphoribosylaminopyrimidine deaminase, encoded by WP_035311054.1.
Subsystem: Riboflavin metabolism

- H+ + NADH + 6,7-Dihydrobiopterin => NAD+ + Tetrahydrobiopterin in the cytosol. 6,7-dihydropteridine reductase (EC 1.5.1.34), encoded by WP_004973304.1.
Subsystem: Tetrahydrobiopterin

- 2 Fe3+ [extracellular space] + Ubiquinol [cytosol] => 2 Fe2+ [extracellular space] + 2 H+ [extracellular space] + Ubiquinone [cytosol]. Quinon:iron(III) oxidoreductase, no gene assigned.
- 3 H+ [cytosol] + NADH [cytosol] + Ubiquinone [cytosol] => NAD+ [cytosol] + 2 H+ [extracellular space] + Ubiquinol [cytosol]. NADH dehydrogenase, encoded by J4G44_RS11200 [WP_004970712_1].
Subsystem: Energy Metabolism

- H2O + Tryptophanyl-beta-D-glucuronide => D-Glucuronate + H+ + L-Tryptophan in the cytosol. Beta-glucuronidase (tryptophanyl), no gene assigned.
- L-Tryptophan + UDP-D-glucuronate <=> UDP + Tryptophanyl-beta-D-glucuronide in the cytosol. Glucuronosyltransferase (tryptophanyl), no gene assigned.
Subsystem: Galactose metabolism

- D-Glyceraldehyde + H2O + NAD+ => (R)-Glycerate + 2 H+ + NADH in the cytosol. D-Glyceraldehyde dehydrogenase (EC 1.2.1.3), encoded by WP_004976756.1 or WP_004976873.1.
Subsystem: Glycerolipid metabolism

- Glyoxylate + H+ + NADH => Glycolate + NAD+ in the cytosol. Glycolate dehydrogenase (NAD) (EC 1.1.1.79), encoded by WP_004971468.1.
- Glyoxylate + H+ + NADPH => Glycolate + NADP+ in the cytosol. Glycolate dehydrogenase (NADP) (EC 1.1.1.79), encoded by WP_004971468.1.
Subsystem: Glyoxylate Metabolism

- 2 Reduced glutathione + Hydrogen peroxide => Oxidized glutathione + 2 H2O in the cytosol. Glutathione peridoxase (EC 1.11.1.9), encoded by J4G44_RS03255 [WP_004970127_1] or WP_004971446.1.
- Reduced glutathione + H2O => Cys-Gly + L-Glutamate in the cytosol. Glutathione hydralase (periplasmic) (EC 3.4.19, 3.4.19.13), no gene assigned.
Subsystem: Glutathione metabolism

- 3-hydroxycinnamic acid [extracellular space] + H+ [extracellular space] <=> 3-hydroxycinnamic acid [cytosol] + H+ [cytosol]. 3-hydroxycinnamic acid transport via proton symport, reversible, encoded by WP_004974130.1.
- 3-(3-hydroxy-phenyl)propionate [extracellular space] + H+ [extracellular space] <=> 3-(3-hydroxy-phenyl)propionate [cytosol] + H+ [cytosol]. 3-(3-hydroxyphenyl)propionate transport via proton symport, reversible, encoded by WP_004974130.1.
Subsystem: Putative Transporters

- CO2 + H2O <=> H+ + Bicarbonate in the cytosol. HCO3 equilibration reaction (EC 4.2.1.1), encoded by J4G44_RS06225 [WP_004972031_1] (can also be spontaneous).
Subsystem: Butanoate metabolism

- Hydroxymethylglutaryl CoA => Acetoacetate + Acetyl-CoA in the cytosol. Hydroxymethylglutaryl-CoA lyase (EC 4.1.3.4), encoded by WP_004971540.1.
Subsystem: Terpenoid backbone biosynthesis

- Potassium [cytosol] + H+ [extracellular space] => H+ [cytosol] + Potassium [extracellular space]. Potassium transport out via proton antiport, encoded by J4G44_RS04055 [WP_004975877_1] or J4G44_RS04060 [WP_004975880_1] or WP_004975885.1 or J4G44_RS04075 [WP_004975886_1] or WP_004975888.1.
- Nitrite [cytosol] => Nitrite [extracellular space]. Nitrite transport, extracellular, no gene assigned.
Subsystem: Channel-type facilitator

- H+ + H2O + 5-Methylcytosine <=> Ammonium + Thymine in the cytosol. 5-Methylcytosine aminohydrolase (EC 3.5.4.1), encoded by WP_004976782.1.
Subsystem: Nucleotide Metabolism

- 2-C-methyl-D-erythritol 2,4-cyclodiphosphate + H+ => 1-hydroxy-2-methyl-2-(E)-butenyl 4-diphosphate + H2O in the cytosol. 2C-methyl-D-erythritol 2,4 cyclodiphosphate dehydratase, encoded by WP_004975100.1.
Subsystem: Polyprenyl Metabolism

- CoA + NAD+ + (S)-Methylmalonate semialdehyde => CO2 + NADH + Propanoyl-CoA in the cytosol. (S)-Methylmalonate semialdehyde:NAD+ oxidoreductase (CoA-propanoylating) (EC 1.2.1.27), no gene assigned.
Subsystem: Propanoate metabolism

- H+ + Ammonia <=> Ammonium in the cytosol. Ammomnium proton dissociation, spontaneous (no gene).
Subsystem: Other

- ATP + H2O => ADP + H+ + Phosphate in the cytosol. Nucleoside-triphosphatase (ATP) (EC 3.6.4.9), encoded by WP_004969809.1 or ftsH [WP_004972155_1] or WP_004976252.1.
- ATP + H2O => ADP + H+ + Phosphate in the cytosol. ATP maintenance requirement (EC 3.6.1.15, 3.6.1.3, 3.6.1.5), spontaneous (no gene).
Subsystem: Biomass and maintenance functions

- Nitrate + Reduced thioredoxin => H2O + Nitrite + Oxidized thioredoxin in the cytosol. NTRARz, encoded by ahpC [WP_004970191_1].
Subsystem: Nitrite metabolism

- Acetoacetate + Succinyl-CoA => Acetoacetyl-CoA + Succinate in the cytosol. 3-oxoacid CoA-transferase (Succinyl-CoA: acetoacetate) (EC 2.8.3.5), encoded by J4G44_RS07380 [WP_004971542_1] and J4G44_RS07375 [WP_004971544_1].
Subsystem: Central Metabolism

- N2-Acetyl-L-ornithine + L-Glutamate <=> N-Acetyl-L-glutamate + Ornithine in the cytosol. Ornithine transacetylase (EC 2.3.1.35), encoded by WP_004976273.1.
Subsystem: Amino Acid Metabolism

- Phenylacetic acid [extracellular space] <=> Phenylacetic acid [periplasm]. Phenylacetic acid transport via outer membrane porin, encoded by WP_004976040.1 or WP_004976633.1.
Subsystem: Aromatic Acid Breakdown

- H+ + Pyruvate + Lipoamide => CO2 + S-Acetyldihydrolipoamide in the cytosol. Pyruvate dehydrogenase (lipoamide) (EC 1.2.4.1), encoded by WP_004974248.1.
- CoA + S-Acetyldihydrolipoamide <=> Acetyl-CoA + Dihydrolipoamide in the cytosol. Pyruvate dehydrogenase (dihydrolipoamide) reversible (EC 2.3.1.12), encoded by WP_004974249.1.
Subsystem: Gluconeogenesis

- O2 + L-Phenylalanine + Tetrahydrobiopterin => H2O + L-Tyrosine + 6,7-Dihydrobiopterin in the cytosol. L-Phenylalanine,tetrahydrobiopterin:oxygen oxidoreductase (4-hydroxylating) Phenylalanine, tyrosine and tryptophan biosynthesis EC:1.14.16.1, no gene assigned.
Subsystem: Homogentisate Pathway

- ATP + Diphosphate => ADP + Inorganic triphosphate in the cytosol. Polyphosphate kinase, encoded by WP_004972016.1 or WP_004975912.1.
- ATP + Phosphate => ADP + Diphosphate in the cytosol. Polyphosphate kinase, encoded by WP_004975912.1.
Subsystem: Respiration

- O2 + Pyridoxine => Hydrogen peroxide + Pyridoxal in the cytosol. Pyridoxine oxidase (EC 1.4.3.5), encoded by WP_004974260.1 or WP_004976897.1.
Subsystem: Vitamin B6 metabolism

- 2 Hydrogen peroxide + Pyridoxamine => 2 H2O + Ammonium + 0.5 O2 + Pyridoxal in the cytosol. Pyridoxal oxidase (EC 1.4.3.5), encoded by WP_004974260.1.
Subsystem: Pyridoxine Metabolism

- ATP + D-Ribulose => ADP + H+ + D-Ribulose 5-phosphate in the cytosol. RBK Dr (EC 2.7.1.16, 2.7.1.47), no gene assigned.
Subsystem: Pentose and glucuronate interconversions

- Hydrogen peroxide + Reduced thioredoxin => 2 H2O + Oxidized thioredoxin in the cytosol. Hydrogen peroxide reductase (thioredoxin) (EC 1.11.1.16), encoded by J4G44_RS03255 [WP_004970127_1] or (WP_004971770.1 and trxA [WP_004975164_1]) or (WP_004971770.1 and WP_004977299.1).
Subsystem: Cofactor and Prosthetic Group Metabolism

- 2-Oxoglutarate + L-Tryptophan <=> L-Glutamate + Indolepyruvate in the cytosol. Tryptophan transaminase (EC 2.6.1.27), encoded by WP_004972662.1 or WP_004973539.1.
Subsystem: Tryptophan metabolism